Terpenoid backbone biosynthesis - Carboxydocella thermautotrophica
KEGG pathway cthm00900
Organism: Carboxydocella thermautotrophica (Prokaryotes > Bacteria > Clostridia > Carboxydocella)
Projected from a reference pathway through KEGG orthologs, so not all of it need apply to this organism.
Only part of this genome's gene assignments is listed here.
Class: Metabolism > Metabolism of terpenoids and polyketides

Terpenoids, also known as isoprenoids, are a large class of natural products consisting of isoprene (C5) units. There are two biosynthetic pathways, the mevalonate pathway and the non-mevalonate pathway or the MEP/DOXP pathway, for the terpenoid building blocks: isopentenyl diphosphate (IPP) and dimethylallyl diphosphate (DMAPP). The action of prenyltransferases then generates higher-order building blocks: geranyl diphosphate (GPP), farsenyl diphosphate (FPP), and geranylgeranyl diphosphate (GGPP), which are the precursors of monoterpenoids (C10), sesquiterpenoids (C15), and diterpenoids (C20), respectively. Condensation of these building blocks gives rise to the precursors of sterols (C30) and carotenoids (C40). The MEP/DOXP pathway is absent in higher animals and fungi, but in green plants the MEP/DOXP and mevalonate pathways co-exist in separate cellular compartments. The MEP/DOXP pathway, operating in the plastids, is responsible for the formation of essential oil monoterpenes and linalyl acetate, some sesquiterpenes, diterpenes, and carotenoids and phytol. The mevalonate pathway, operating in the cytosol, gives rise to triterpenes, sterols, and most sesquiterpenes.

## C5 isoprenoid biosynthesis, non-mevalonate pathway (module M00096, complete in this genome)
(1) D-Glyceraldehyde 3-phosphate + Pyruvate <=> 1-Deoxy-D-xylulose 5-phosphate. Pyruvate + D-Glyceraldehyde 3-phosphate <=> 1-Deoxy-D-xylulose 5-phosphate + CO2 (R05636, EC 2.2.1.7). Catalysed by 1-deoxy-D-xylulose-5-phosphate synthase: CFE_0958.
(2) 1-Deoxy-D-xylulose 5-phosphate => 2-C-Methyl-D-erythritol 4-phosphate. 2-C-Methyl-D-erythritol 4-phosphate + NADP+ <=> 1-Deoxy-D-xylulose 5-phosphate + NADPH + H+ (R05688, EC 1.1.1.267). Catalysed by 1-deoxy-D-xylulose-5-phosphate reductoisomerase: CFE_1553.
(3) 2-C-Methyl-D-erythritol 4-phosphate => 4-(Cytidine 5'-diphospho)-2-C-methyl-D-erythritol. 2-C-Methyl-D-erythritol 4-phosphate + CTP <=> 4-(Cytidine 5'-diphospho)-2-C-methyl-D-erythritol + Diphosphate (R05633, EC 2.7.7.60). Catalysed by 2-C-methyl-D-erythritol 4-phosphate cytidylyltransferase: CFE_2696.
(4) 4-(Cytidine 5'-diphospho)-2-C-methyl-D-erythritol => 2-Phospho-4-(cytidine 5'-diphospho)-2-C-methyl-D-erythritol. 4-(Cytidine 5'-diphospho)-2-C-methyl-D-erythritol + ATP <=> 2-Phospho-4-(cytidine 5'-diphospho)-2-C-methyl-D-erythritol + ADP (R05634, EC 2.7.1.148). Catalysed by 4-diphosphocytidyl-2-C-methyl-D-erythritol kinase: CFE_0044.
(5) 2-Phospho-4-(cytidine 5'-diphospho)-2-C-methyl-D-erythritol => 2-C-Methyl-D-erythritol 2,4-cyclodiphosphate. 2-Phospho-4-(cytidine 5'-diphospho)-2-C-methyl-D-erythritol <=> 2-C-Methyl-D-erythritol 2,4-cyclodiphosphate + CMP (R05637, EC 4.6.1.12). Catalysed by 2-C-methyl-D-erythritol 2,4-cyclodiphosphate synthase: CFE_2695.
(6) 2-C-Methyl-D-erythritol 2,4-cyclodiphosphate => 1-Hydroxy-2-methyl-2-butenyl 4-diphosphate. 2-C-Methyl-D-erythritol 2,4-cyclodiphosphate + 2 Reduced ferredoxin <=> 1-Hydroxy-2-methyl-2-butenyl 4-diphosphate + H2O + 2 Oxidized ferredoxin (R08689, EC 1.17.7.1). Catalysed by (E)-4-hydroxy-3-methylbut-2-enyl-diphosphate synthase: CFE_1551. Alternatively: 1-Hydroxy-2-methyl-2-butenyl 4-diphosphate + H2O + Oxidized flavodoxin <=> 2-C-Methyl-D-erythritol 2,4-cyclodiphosphate + Reduced flavodoxin (R10859, EC 1.17.7.3). Catalysed by (E)-4-hydroxy-3-methylbut-2-enyl-diphosphate synthase: CFE_1551.
(7) 1-Hydroxy-2-methyl-2-butenyl 4-diphosphate => Isopentenyl diphosphate. 1-Hydroxy-2-methyl-2-butenyl 4-diphosphate + 2 Reduced ferredoxin + 2 H+ <=> Isopentenyl diphosphate + 2 Oxidized ferredoxin + H2O (R05884, EC 1.17.7.4). Catalysed by 4-hydroxy-3-methylbut-2-en-1-yl diphosphate reductase: CFE_1215.
(8) Isopentenyl diphosphate <=> Dimethylallyl diphosphate (R01123, EC 5.3.3.2). Catalysed by isopentenyl-diphosphate Delta-isomerase: CFE_1223.

## C10-C20 isoprenoid biosynthesis, bacteria (module M00364, complete in this genome)
(1) Dimethylallyl diphosphate + Isopentenyl diphosphate => Geranyl diphosphate. Dimethylallyl diphosphate + Isopentenyl diphosphate <=> Diphosphate + Geranyl diphosphate (R01658, EC 2.5.1.1). Catalysed by geranylgeranyl diphosphate synthase, type II: CFE_0956.
(2) Geranyl diphosphate + Isopentenyl diphosphate => trans,trans-Farnesyl diphosphate. Geranyl diphosphate + Isopentenyl diphosphate <=> Diphosphate + trans,trans-Farnesyl diphosphate (R02003, EC 2.5.1.10). Catalysed by geranylgeranyl diphosphate synthase, type II: CFE_0956.
(3) trans,trans-Farnesyl diphosphate + Isopentenyl diphosphate => Geranylgeranyl diphosphate. trans,trans-Farnesyl diphosphate + Isopentenyl diphosphate <=> Diphosphate + Geranylgeranyl diphosphate (R02061, EC 2.5.1.29). Catalysed by geranylgeranyl diphosphate synthase, type II: CFE_0956.

## Further reactions
  Acetyl-CoA <=> Acetoacetyl-CoA. 2 Acetyl-CoA <=> CoA + Acetoacetyl-CoA (R00238, EC 2.3.1.9). Catalysed by acetyl-CoA C-acetyltransferase: CFE_1418.
  trans-Anhydromevalonate 5-phosphate => Isopentenyl phosphate. trans-Anhydromevalonate 5-phosphate <=> Isopentenyl phosphate + CO2 (R12895, EC 4.1.1.126). Catalysed by flavin prenyltransferase: CFE_1270.
  1-Hydroxy-2-methyl-2-butenyl 4-diphosphate => Dimethylallyl diphosphate. Dimethylallyl diphosphate + 2 Oxidized ferredoxin + H2O <=> 1-Hydroxy-2-methyl-2-butenyl 4-diphosphate + 2 Reduced ferredoxin + 2 H+ (R08210, EC 1.17.7.4). Catalysed by 4-hydroxy-3-methylbut-2-en-1-yl diphosphate reductase: CFE_1215.
  trans,trans-Farnesyl diphosphate => di-trans,poly-cis-Undecaprenyl diphosphate. trans,trans-Farnesyl diphosphate + 8 Isopentenyl diphosphate <=> di-trans,poly-cis-Undecaprenyl diphosphate + 8 Diphosphate (R06447, EC 2.5.1.31). Catalysed by undecaprenyl diphosphate synthase: CFE_1556.
  trans,trans-Farnesyl diphosphate => all-trans-Heptaprenyl diphosphate. trans,trans-Farnesyl diphosphate + 4 Isopentenyl diphosphate <=> all-trans-Heptaprenyl diphosphate + 4 Diphosphate (R09247, EC 2.5.1.30). Catalysed by heptaprenyl diphosphate synthase component 2: CFE_1715.

## Modules complete in this genome
  C10-C20 isoprenoid biosynthesis, bacteria (M00364)
  C5 isoprenoid biosynthesis, non-mevalonate pathway (M00096)
